Glutathione metabolism in Ceraceosorus bombacis

Class: Sulfur metabolism. Proteins placed by automatic annotation (unreviewed entries).

Member: glutathione gamma-glutamate hydrolase (EC 3.4.19.13); gamma-glutamyltransferase (EC 2.3.2.2). Genes: A0A0P1BLK4
  glutathione + H2O = L-cysteinylglycine + L-glutamate [RHEA:28807]
  an N-terminal (5-L-glutamyl)-[peptide] + an alpha-amino acid = 5-L-glutamyl amino acid + an N-terminal L-alpha-aminoacyl-[peptide] [RHEA:23904]
  an S-substituted glutathione + H2O = an S-substituted L-cysteinylglycine + L-glutamate [RHEA:59468]
